Organism: Spirodela polyrhiza
Source: MapMan bin assignment (PLAZA 5.0)

Genes assigned to this bin (1):
- Spipo10G0007500

MapMan bin: RNA biosynthesis > RNA polymerase II-dependent transcription > transcription co-activation > MEDIATOR complex > head module > component MED8
Identifier: 15.3.4.4.1.2
Parent bin: RNA biosynthesis > RNA polymerase II-dependent transcription > transcription co-activation > MEDIATOR complex > head module
